Predicted complex ANO5-PTGIR-XKR8
Organism: Homo sapiens
Complex Portal accession: CPX-17780

Components:
PTGIR (Prostacyclin receptor, UniProt P43119)
ANO5 (Anoctamin-5, UniProt Q75V66)
XKR8 (XK-related protein 8, UniProt Q9H6D3)

hu.MAP: huMAP3_14702.1
Evidence: machine learning method evidence used in automatic assertion (ECO:0008004)